Organism: Triticum timopheevii subsp. timopheevii

Inferred computationally, by protein orthology, from the curated rice pathway; names of forms and residue numbers follow that pathway's proteins.

Steps in order:

Step 1. Conversion of G6P to F6P
Outputs: Fru(6)P
Location: cytosol
Enzyme or catalyst: glucose 6-phosphate isomerases, glucose-6-phosphate isomerase activity (EC 5.3.1.9)
Where:
  Fru(6)P = beta-D-fructofuranose 6-phosphate(2-)
  glucose 6-phosphate isomerases = any of Homologues of glucose-6-phosphate isomerase A, Homologues of glucose-6-phosphate isomerase
  Homologues of glucose-6-phosphate isomerase A = any of Tritim_EIv0.3_1179840, Tritim_EIv0.3_0010790
  Homologues of glucose-6-phosphate isomerase = any of Tritim_EIv0.3_0970350, Tritim_EIv0.3_1091820
Next: step 2
Leads on, in another pathway, to: mannose-6-phosphate->fructose-6-phosphate

Step 2. Conversion of F6P to M6P
Inputs: Fru(6)P
Outputs: Man6P
Location: cytosol
Enzyme or catalyst: Homologues of mannose-6-phosphate isomerase, mannose-6-phosphate isomerase activity (EC 5.3.1.8)
Where:
  Man6P = D-mannopyranose 6-phosphate(2-)
  Homologues of mannose-6-phosphate isomerase = any of Tritim_EIv0.3_0463790, Tritim_EIv0.3_0559980
Follows, from another pathway: Mannokinase
Next: step 3

Step 3. Conversion of M6P to M1P
Inputs: Man6P
Outputs: alpha-D-mannose 1-phosphate
Location: cytosol
Enzyme or catalyst: Homologues of phosphomannomutase, phosphomannomutase activity (EC 5.4.2.8)
Where:
  Homologues of phosphomannomutase = any of Tritim_EIv0.3_0308730, Tritim_EIv0.3_0446930, Tritim_EIv0.3_0879340, Tritim_EIv0.3_0744130, Tritim_EIv0.3_1522990
Follows, from another pathway: Mannokinase
Next: step 4

Step 4. Conversion of M1P to GDP-mannose
Inputs: alpha-D-mannose 1-phosphate + GTP
Outputs: GDP-Man + PPi
Location: cytosol
Enzyme or catalyst: Homologues of mannose-1-phosphate guanyltransferase, mannose-1-phosphate guanylyltransferase (GTP) activity (EC 2.7.7.13)
Where:
  GDP-Man = GDP-alpha-D-mannose(2-)
  Homologues of mannose-1-phosphate guanyltransferase = any of Tritim_EIv0.3_0534430, Tritim_EIv0.3_0637320
Next: step 5

Step 5. Conversion of GDP-mannose to GDP-galactose
Inputs: GDP-Man
Outputs: GDP-L-galactose
Location: cytosol
Enzyme or catalyst: Homologues of GDP-D-mannose-3,5-epimerase, GDP-mannose 3,5-epimerase activity (EC 5.1.3.18)
Where:
  Homologues of GDP-D-mannose-3,5-epimerase = any of Tritim_EIv0.3_0089740, Tritim_EIv0.3_0176600

Step 6. Conversion of G1P to L-Gal
Inputs: alpha-L-galactose-1-phosphate [cytosol] + H2O
Outputs: L-galactose [cytosol] + Pi [cytosol]
Enzyme or catalyst: Homologues of IMP-1 [cytosol], L-galactose-1-phosphate phosphatase activity
Where:
  alpha-L-galactose-1-phosphate = beta-L-galactose 1-phosphate
  L-galactose = alpha-L-galactose
  Homologues of IMP-1 = any of Tritim_EIv0.3_0717110, Tritim_EIv0.3_0854730
Next: step 7

Step 7. Conversion of L-Gal to L-galactono-1,4-lactone
Inputs: NAD+ + L-galactose
Outputs: NADH + H+ + L-galactono-1,4-lactone
Location: cytosol
Enzyme or catalyst: Homologues of L-galactose dehydrogenase, L-galactose dehydrogenase activity (EC 1.1.1.316)
Where:
  Homologues of L-galactose dehydrogenase = any of Tritim_EIv0.3_1049640, Tritim_EIv0.3_0927050
Next: step 8

Step 8. Formation of ascorbate from L-galactono-1,4-lactone
Inputs: 2 ferricytochrome c [mitochondrial inner membrane] + L-galactono-1,4-lactone [cytosol]
Outputs: 2 ferrocytochrome c [mitochondrial inner membrane] + 3 H+ [mitochondrial intermembrane space] + AscH- [cytosol]
Enzyme or catalyst: Homologues of FAD-binding and arabino-lactone oxidase domains containing protein [mitochondrial inner membrane], galactonolactone dehydrogenase activity (EC 1.3.2.3)
Where:
  AscH- = L-ascorbate
  Homologues of FAD-binding and arabino-lactone oxidase domains containing protein = any of Tritim_EIv0.3_0947480, Tritim_EIv0.3_1069160

Participating genes (21): Tritim_EIv0.3_0010790, Tritim_EIv0.3_0089740, Tritim_EIv0.3_0176600, Tritim_EIv0.3_0308730, Tritim_EIv0.3_0446930, Tritim_EIv0.3_0463790, Tritim_EIv0.3_0534430, Tritim_EIv0.3_0559980, Tritim_EIv0.3_0637320, Tritim_EIv0.3_0717110, Tritim_EIv0.3_0744130, Tritim_EIv0.3_0854730, Tritim_EIv0.3_0879340, Tritim_EIv0.3_0927050, Tritim_EIv0.3_0947480, Tritim_EIv0.3_0970350, Tritim_EIv0.3_1049640, Tritim_EIv0.3_1069160, Tritim_EIv0.3_1091820, Tritim_EIv0.3_1179840, Tritim_EIv0.3_1522990

Pathway: Ascorbate biosynthesis
Plant Reactome R-TTI-1119410; GO: L-ascorbic acid biosynthetic process (GO:0019853)

Part of: Cofactor biosyntheses